Organism: Cotesia congregata. Proteins placed by automatic annotation (unreviewed entries).

Other members. Genes: HICCMSTLAB_LOCUS5104 (A0A8J2HAC5)

Pathway: sulfur metabolism (energy metabolism) in Cotesia congregata.
